Organism: Galdieria sulphuraria
Source: MapMan bin assignment (Mercator4 X4, Ensembl Plants 39)

Protein (1):
Gasu_58040

CCM maturation system (1):
- Gasu_26480 (cytochrome c-type biogenesis protein CcmE)

MapMan bin: Cellular respiration > oxidative phosphorylation > cytochrome c
Identifier: 2.4.4
Parent bin: Cellular respiration > oxidative phosphorylation
Child terms with annotated genes: Cellular respiration > oxidative phosphorylation > cytochrome c > cytochrome c protein (1); Cellular respiration > oxidative phosphorylation > cytochrome c > CCM cytochrome c maturation system (system I) (1)
